Cell cycle organisation > mitosis and meiosis > metaphase to anaphase transition > Anaphase-Promoting Complex/Cyclosome (APC/C)-dependent ubiquitination > APC/C E3 ubiquitin protein ligase complex > arc lamp subcomplex
Prasinoderma coloniale, MapMan bin assignment (PLAZA 5.0)

Identifier: 13.3.3.1.1.2
Parent bin: Cell cycle organisation > mitosis and meiosis > metaphase to anaphase transition > Anaphase-Promoting Complex/Cyclosome (APC/C)-dependent ubiquitination > APC/C E3 ubiquitin protein ligase complex
Child terms with annotated genes: Cell cycle organisation > mitosis and meiosis > metaphase to anaphase transition > Anaphase-Promoting Complex/Cyclosome (APC/C)-dependent ubiquitination > APC/C E3 ubiquitin protein ligase complex > arc lamp subcomplex > component APC3 (1); Cell cycle organisation > mitosis and meiosis > metaphase to anaphase transition > Anaphase-Promoting Complex/Cyclosome (APC/C)-dependent ubiquitination > APC/C E3 ubiquitin protein ligase complex > arc lamp subcomplex > component APC6 (1)

Cell cycle organisation > mitosis and meiosis > metaphase to anaphase transition > Anaphase-Promoting Complex/Cyclosome (APC/C)-dependent ubiquitination > APC/C E3 ubiquitin protein ligase complex > arc lamp subcomplex > component APC3 (1):
PRCOL_00001480

Cell cycle organisation > mitosis and meiosis > metaphase to anaphase transition > Anaphase-Promoting Complex/Cyclosome (APC/C)-dependent ubiquitination > APC/C E3 ubiquitin protein ligase complex > arc lamp subcomplex > component APC6 (1):
- PRCOL_00005307
